# Pyrimidine metabolism - Staphylococcus hyicus
KEGG pathway shu00240
Organism: Staphylococcus hyicus (Prokaryotes > Bacteria > Bacilli > Staphylococcus)
The steps and any description are KEGG's general ones. This genome's genes are matched to them by orthology.
Only part of this genome's gene assignments is listed here.
Class: Metabolism > Nucleotide metabolism

[Pyrimidine ribonucleotide biosynthesis, UMP => UDP/UTP,CDP/CTP (module M00052, complete in this genome)]
(1) UMP <=> UDP. ATP + UMP <=> ADP + UDP (R00158, EC 2.7.4.22). Catalysed by uridylate kinase: pyrH (SHYC_08110).
(2) UDP <=> UTP. ATP + UDP <=> ADP + UTP (R00156, EC 2.7.4.6). Catalysed by nucleoside-diphosphate kinase: ndk (SHYC_07195).
(3) UTP => CTP. ATP + UTP + Ammonia <=> ADP + Orthophosphate + CTP (R00571, EC 6.3.4.2). Catalysed by CTP synthase: pyrG (SHYC_03645). Alternatively: ATP + UTP + L-Glutamine + H2O <=> ADP + Orthophosphate + CTP + L-Glutamate (R00573, EC 6.3.4.2). Catalysed by CTP synthase: pyrG.
(4) CTP <=> CDP. ATP + CDP <=> ADP + CTP (R00570, EC 2.7.4.6). Catalysed by nucleoside-diphosphate kinase: ndk.

[Deoxyribonucleotide biosynthesis, ADP/GDP/CDP/UDP => dATP/dGTP/dCTP/dUTP (module M00053, complete in this genome)]
(1) ADP => dADP. dADP + Thioredoxin disulfide + H2O <=> Thioredoxin + ADP (R02017, EC 1.17.4.1). Catalysed by ribonucleoside-diphosphate reductase alpha chain: nrdE (SHYC_05395), nrdE-2 (SHYC_10065); ribonucleoside-diphosphate reductase beta chain: nrdF (SHYC_05400), nrdF-2 (SHYC_10060).
(2) dADP => dATP. ATP + dADP <=> ADP + dATP (R01137, EC 2.7.4.6). Catalysed by nucleoside-diphosphate kinase: ndk.
(3) New starting compound: GDP => dGDP. dGDP + Thioredoxin disulfide + H2O <=> GDP + Thioredoxin (R02019, EC 1.17.4.1). Catalysed by ribonucleoside-diphosphate reductase alpha chain: nrdE, nrdE-2; ribonucleoside-diphosphate reductase beta chain: nrdF, nrdF-2.
(4) dGDP => dGTP. ATP + dGDP <=> ADP + dGTP (R01857, EC 2.7.4.6). Catalysed by nucleoside-diphosphate kinase: ndk.
(5) New starting compound: CDP => dCDP. dCDP + Thioredoxin disulfide + H2O <=> Thioredoxin + CDP (R02024, EC 1.17.4.1). Catalysed by ribonucleoside-diphosphate reductase alpha chain: nrdE, nrdE-2; ribonucleoside-diphosphate reductase beta chain: nrdF, nrdF-2.
(6) dCDP <=> dCTP. ATP + dCDP <=> ADP + dCTP (R02326, EC 2.7.4.6). Catalysed by nucleoside-diphosphate kinase: ndk.
(7) New starting compound: UDP => dUDP. dUDP + Thioredoxin disulfide + H2O <=> Thioredoxin + UDP (R02018, EC 1.17.4.1). Catalysed by ribonucleoside-diphosphate reductase alpha chain: nrdE, nrdE-2; ribonucleoside-diphosphate reductase beta chain: nrdF, nrdF-2.
(8) dUDP <=> dUTP. ATP + dUDP <=> ADP + dUTP (R02331, EC 2.7.4.6). Catalysed by nucleoside-diphosphate kinase: ndk.

[De novo pyrimidine biosynthesis, glutamine (+ PRPP) => UMP (module M00051, partly present)]
(1) L-Glutamine => Carbamoyl phosphate. 2 ATP + L-Glutamine + HCO3- + H2O <=> 2 ADP + Orthophosphate + L-Glutamate + Carbamoyl phosphate (R00575, EC 6.3.5.5). Catalysed by carbamoyl-phosphate synthase large subunit: carB (SHYC_08415); carbamoyl-phosphate synthase small subunit: carA (SHYC_08420).
(2) Carbamoyl phosphate => N-Carbamoyl-L-aspartate. Carbamoyl phosphate + L-Aspartate <=> Orthophosphate + N-Carbamoyl-L-aspartate (R01397, EC 2.1.3.2). Catalysed by aspartate carbamoyltransferase catalytic subunit: pyrB (SHYC_08430).
(3) N-Carbamoyl-L-aspartate <=> (S)-Dihydroorotate. (S)-Dihydroorotate + H2O <=> N-Carbamoyl-L-aspartate (R01993, EC 3.5.2.3). Catalysed by dihydroorotase: pyrC (SHYC_08425).
(4) (S)-Dihydroorotate <=> Orotate. (S)-Dihydroorotate + NAD+ <=> Orotate + H+ + NADH (R01869, EC 1.3.1.14). Catalysed by dihydroorotate dehydrogenase electron transfer subunit: pyrK (SHYC_08410); dihydroorotate dehydrogenase (NAD+) catalytic subunit: pyrD (SHYC_08405).
(5) Orotate + 5-Phospho-alpha-D-ribose 1-diphosphate <=> Orotidine 5'-phosphate. Orotidine 5'-phosphate + Diphosphate <=> Orotate + 5-Phospho-alpha-D-ribose 1-diphosphate (R01870, EC 2.4.2.10). Catalysed by orotate phosphoribosyltransferase: pyrE (SHYC_08395).
(6) Orotidine 5'-phosphate => UMP. Orotidine 5'-phosphate <=> UMP + CO2 (R00965, EC 4.1.1.23). Catalysed by orotidine-5'-phosphate decarboxylase: pyrF (SHYC_08400).

[Pyrimidine deoxyribonucleotide biosynthesis, UDP => dTTP (module M00938, partly present)]
(1) UDP => dUDP. Reaction R02018 (nrdE, nrdE-2, nrdF, nrdF-2), as in step 7 of module M00053.
(2) dUDP <=> dUTP. Reaction R02331 (ndk), as in step 8 of module M00053.
(3) dUTP => dUMP. Reaction R02100.
(4) dUMP => dTMP. dUMP + 5,10-Methylenetetrahydrofolate <=> Dihydrofolate + dTMP (R02101, EC 2.1.1.45). Catalysed by thymidylate synthase: thyA (SHYC_07350).
(5) dTMP => dTDP. ATP + dTMP <=> ADP + dTDP (R02094, EC 2.7.4.9). Catalysed by dTMP kinase: tmk (SHYC_11335).
(6) dTDP <=> dTTP. ATP + dTDP <=> ADP + dTTP (R02093, EC 2.7.4.6). Catalysed by nucleoside-diphosphate kinase: ndk.

[Further reactions]
Uracil => UMP. UMP + Diphosphate <=> Uracil + 5-Phospho-alpha-D-ribose 1-diphosphate (R00966, EC 2.4.2.9). Catalysed by uracil phosphoribosyltransferase: upp (SHYC_03720); pyrimidine operon attenuation protein / uracil phosphoribosyltransferase: pyrR (SHYC_08440).
Uridine => UMP. ATP + Uridine <=> ADP + UMP (R00964, EC 2.7.1.48). Catalysed by uridine kinase: udk (SHYC_06515).
Uracil <=> Pseudouridine 5'-phosphate. Uracil + D-Ribose 5-phosphate <=> Pseudouridine 5'-phosphate + H2O (R01055, EC 4.2.1.70). Catalysed by pseudouridylate synthase: psuG (SHYC_01320).
Uridine => UMP. UTP + Uridine <=> UDP + UMP (R00967). Catalysed by uridine kinase: udk.
Uridine => UMP. GTP + Uridine <=> GDP + UMP (R00968, EC 2.7.1.48). Catalysed by uridine kinase: udk.
Uridine => UMP. ITP + Uridine <=> IDP + UMP (R00970). Catalysed by uridine kinase: udk.
Uridine <=> Uracil. Uridine + Orthophosphate <=> Uracil + alpha-D-Ribose 1-phosphate (R01876, EC 2.4.2.2). Catalysed by pyrimidine-nucleoside phosphorylase: pdp (SHYC_03590).
Uridine => UMP. dGTP + Uridine <=> dGDP + UMP (R01880). Catalysed by uridine kinase: udk.
Uridine => UMP. dTTP + Uridine <=> dTDP + UMP (R02097). Catalysed by uridine kinase: udk.
Uridine => UMP. dCTP + Uridine <=> dCDP + UMP (R02327). Catalysed by uridine kinase: udk.
Uridine => UMP. dUTP + Uridine <=> dUDP + UMP (R02332). Catalysed by uridine kinase: udk.
dUMP => dUDP. ATP + dUMP <=> ADP + dUDP (R02098, EC 2.7.4.9). Catalysed by dTMP kinase: tmk.
Deoxyuridine => dUMP. ATP + Deoxyuridine <=> ADP + dUMP (R02099, EC 2.7.1.21). Catalysed by thymidine kinase: tdk (SHYC_03685).
Deoxyuridine <=> Uracil. Deoxyuridine + Orthophosphate <=> Uracil + 2-Deoxy-D-ribose 1-phosphate (R02484, EC 2.4.2.2). Catalysed by pyrimidine-nucleoside phosphorylase: pdp.
Thymidine => dTMP. ATP + Thymidine <=> ADP + dTMP (R01567, EC 2.7.1.21). Catalysed by thymidine kinase: tdk.
Thymidine <=> Thymine + 2-Deoxy-D-ribose 1-phosphate. Thymidine + Orthophosphate <=> Thymine + 2-Deoxy-D-ribose 1-phosphate (R01570, EC 2.4.2.2). Catalysed by pyrimidine-nucleoside phosphorylase: pdp.
UTP => dUTP. UTP + Formate <=> dUTP + CO2 + H2O (R11635, EC 1.1.98.6). Catalysed by ribonucleoside-triphosphate reductase (formate): nrdD (SHYC_00460).
Cytosine <=> Cytidine. Cytidine + Orthophosphate <=> Cytosine + alpha-D-Ribose 1-phosphate (R02296, EC 2.4.2.2). Catalysed by pyrimidine-nucleoside phosphorylase: pdp.
Cytidine => CMP. ATP + Cytidine <=> ADP + CMP (R00513, EC 2.7.1.48). Catalysed by uridine kinase: udk.
Cytidine => CMP. UTP + Cytidine <=> UDP + CMP (R00516). Catalysed by uridine kinase: udk.
CMP <=> CDP. ATP + CMP <=> ADP + CDP (R00512, EC 2.7.4.25). Catalysed by CMP/dCMP kinase: cmk (SHYC_07155).
dCMP => dUMP. dCMP + H2O <=> dUMP + Ammonia (R01663, EC 3.5.4.12). Catalysed by dCMP deaminase: comEB (SHYC_06605).
Deoxycytidine => dCMP. ATP + Deoxycytidine <=> ADP + dCMP (R01666, EC 2.7.1.74). Catalysed by deoxyadenosine/deoxycytidine kinase: dck (SHYC_10855).
dCMP <=> dCDP. ATP + dCMP <=> ADP + dCDP (R01665, EC 2.7.4.25). Catalysed by CMP/dCMP kinase: cmk.
2'-Deoxy-5-hydroxymethylcytidine-5'-diphosphate => 2'-Deoxy-5-hydroxymethylcytidine-5'-triphosphate. 2'-Deoxy-5-hydroxymethylcytidine-5'-diphosphate + ATP <=> 2'-Deoxy-5-hydroxymethylcytidine-5'-triphosphate + ADP (R00139, EC 2.7.4.6). Catalysed by nucleoside-diphosphate kinase: ndk.
Deoxycytidine => Deoxyuridine. Deoxycytidine + H2O <=> Deoxyuridine + Ammonia (R02485, EC 3.5.4.5). Catalysed by cytidine deaminase: SHYC_00545.
dCTP => dUTP. dCTP + H2O <=> dUTP + Ammonia (R02325, EC 3.5.4.13). Catalysed by dCTP deaminase: dcd (SHYC_01955).
Cytidine => CMP. GTP + Cytidine <=> GDP + CMP (R00517, EC 2.7.1.48). Catalysed by uridine kinase: udk.
Cytidine => CMP. dATP + Cytidine <=> dADP + CMP (R01548). Catalysed by uridine kinase: udk.
Cytidine => Uridine. Cytidine + H2O <=> Uridine + Ammonia (R01878, EC 3.5.4.5). Catalysed by cytidine deaminase: SHYC_00545.
Cytidine => CMP. dGTP + Cytidine <=> dGDP + CMP (R02091). Catalysed by uridine kinase: udk.
Cytidine => CMP. dCTP + Cytidine <=> dCDP + CMP (R02371). Catalysed by uridine kinase: udk.
Cytidine => CMP. dUTP + Cytidine <=> dUDP + CMP (R02372). Catalysed by uridine kinase: udk.
CTP => dCTP. CTP + Formate <=> dCTP + CO2 + H2O (R11636, EC 1.1.98.6). Catalysed by ribonucleoside-triphosphate reductase (formate): nrdD.
2',3'-Cyclic UMP => 3'-UMP. 2',3'-Cyclic UMP + H2O <=> 3'-UMP (R03538, EC 3.1.4.16). Catalysed by 2',3'-cyclic-nucleotide 2'-phosphodiesterase / 3'-nucleotidase: SHYC_09220.
3'-UMP => Uridine. 3'-UMP + H2O <=> Uridine + Orthophosphate (R01877, EC 3.1.3.6). Catalysed by 2',3'-cyclic-nucleotide 2'-phosphodiesterase / 3'-nucleotidase: SHYC_09220.
2',3'-Cyclic CMP => 3'-CMP. 2',3'-Cyclic CMP + H2O <=> 3'-CMP (R03929, EC 3.1.4.16). Catalysed by 2',3'-cyclic-nucleotide 2'-phosphodiesterase / 3'-nucleotidase: SHYC_09220.
3'-CMP => Cytidine. 3'-CMP + H2O <=> Cytidine + Orthophosphate (R02370, EC 3.1.3.6). Catalysed by 2',3'-cyclic-nucleotide 2'-phosphodiesterase / 3'-nucleotidase: SHYC_09220.

[Modules complete in this genome]
Pyrimidine ribonucleotide biosynthesis, UMP => UDP/UTP,CDP/CTP (M00052)
Deoxyribonucleotide biosynthesis, ADP/GDP/CDP/UDP => dATP/dGTP/dCTP/dUTP (M00053)
